Sphingolipid metabolism - Propioniciclava sp. MC1595
KEGG pathway brt00600
Organism: Propioniciclava sp. MC1595 (Prokaryotes > Bacteria > Actinomycetota > Propioniciclava)
The steps and any description are KEGG's general ones. This genome's genes are matched to them by orthology.
Class: Metabolism > Lipid metabolism

Reactions:
* Digalactosylceramide => Galactosylceramide. Digalactosylceramide + H2O <=> Galactosylceramide + D-Galactose (R04019, EC 3.2.1.22). Catalysed by alpha-galactosidase: J4N02_06695, J4N02_08425.
* Lactosylceramide => Glucosylceramide. Lactosylceramide + H2O <=> Glucosylceramide + D-Galactose (R03355, EC 3.2.1.23). Catalysed by beta-galactosidase: J4N02_08430.
* GM4 => Galactosylceramide. Galactosylceramide + N-Acetylneuraminate <=> GM4 + H2O (R04018, EC 3.2.1.18). Catalysed by sialidase-1: J4N02_01050.
* alpha-D-Galactosyl-(1->4)-beta-D-galactosyl-(1->4)-beta-D-glucosyl-(1<->1)-ceramide => Lactosylceramide. alpha-D-Galactosyl-(1->4)-beta-D-galactosyl-(1->4)-beta-D-glucosyl-(1<->1)-ceramide + H2O <=> D-Galactose + Lactosylceramide (R03618, EC 3.2.1.22). Catalysed by alpha-galactosidase: J4N02_06695, J4N02_08425.
* GM3 => Lactosylceramide. Lactosylceramide + N-Acetylneuraminate <=> GM3 + H2O (R03491, EC 3.2.1.18). Catalysed by sialidase-1: J4N02_01050.
